Aminoacyl-tRNA synthetases in Waddlia chondrophila WSU 86-1044

Genome GCF_000092785.1 (Chlamydiota); 23 of 26 orthologous groups present.

- AlaS, Alanyl-tRNA synthetase (COG0013; EC 6.1.1.7): WCW_RS01120 (WP_013181337.1, 870 aa)
- AsnS, Aspartyl/asparaginyl-tRNA synthetase (COG0017; EC 6.1.1.22): WCW_RS07545 (WP_013182621.1, 467 aa)
- ArgS, Arginyl-tRNA synthetase (COG0018; EC 6.1.1.19): WCW_RS08215 (WP_013182756.1, 576 aa)
- AspS, Aspartyl-tRNA synthetase (COG0173; EC 6.1.1.12): WCW_RS07370 (WP_013182584.1, 592 aa)
- CysS, Cysteinyl-tRNA synthetase (COG0215; EC 6.1.1.16): WCW_RS06620 (WP_169302733.1, 481 aa)
- GatA, Asp-tRNAAsn/Glu-tRNAGln amidotransferase A subunit or related amidase (COG0154; EC 6.3.5.7): WCW_RS03560 (WP_013181824.1, 484 aa)
- GatB, Asp-tRNAAsn/Glu-tRNAGln amidotransferase B subunit (COG0064): WCW_RS03555 (WP_013181823.1, 489 aa)
- GatC, Asp-tRNAAsn/Glu-tRNAGln amidotransferase C subunit (COG0721): WCW_RS03565 (WP_013181825.1, 99 aa)
- GlyS, Glycyl-tRNA synthetase beta subunit (COG0751; EC 6.1.1.14): WCW_RS06200 (WP_013182345.1, 1010 aa)
- GlyQ, Glycyl-tRNA synthetase alpha subunit (COG0752; EC 6.1.1.14): WCW_RS06200 (WP_013182345.1, 1010 aa)
- HisS, Histidyl-tRNA synthetase (COG0124; EC 6.1.1.21): WCW_RS07365 (WP_013182583.1, 480 aa)
- IleS, Isoleucyl-tRNA synthetase (COG0060; EC 6.1.1.5): WCW_RS02540 (WP_013181627.1, 1037 aa)
- LeuS, Leucyl-tRNA synthetase (COG0495; EC 6.1.1.4): WCW_RS05070 (WP_013182121.1, 855 aa)
- LysU, Lysyl-tRNA synthetase (class II) (COG1190; EC 6.1.1.6): WCW_RS06575 (WP_013182422.1, 525 aa)
- MetG, Methionyl-tRNA synthetase (COG0143; EC 6.1.1.10): WCW_RS03420 (WP_013181795.1, 674 aa)
- PheS, Phenylalanyl-tRNA synthetase alpha subunit (COG0016; EC 6.1.1.20): WCW_RS04445 (WP_013181992.1, 342 aa)
- PheT, Phenylalanyl-tRNA synthetase beta subunit (COG0072; EC 6.1.1.20): WCW_RS07430 (WP_013182599.1, 797 aa)
- ProS, Prolyl-tRNA synthetase (COG0442; EC 6.1.1.15): WCW_RS01890 (WP_013181494.1, 507 aa)
- SerS, Seryl-tRNA synthetase (COG0172; EC 6.1.1.11): WCW_RS07860 (WP_013182681.1, 423 aa)
- TrpS, Tryptophanyl-tRNA synthetase (COG0180; EC 6.1.1.2): WCW_RS00915 (WP_013181294.1, 348 aa)
- TyrS, Tyrosyl-tRNA synthetase (COG0162; EC 6.1.1.1): WCW_RS06460 (WP_013182397.1, 427 aa)
- ThrS, Threonyl-tRNA synthetase (COG0441; EC 6.1.1.3): WCW_RS00105 (WP_013181130.1, 642 aa), WCW_RS04425 (WP_013181988.1, 509 aa)
- ValS, Valyl-tRNA synthetase (COG0525; EC 6.1.1.9): WCW_RS06360 (WP_013182377.1, 948 aa)
Not found in this genome: GRS1 (COG0423), LysS (COG1384), SepRS (COG2024)
